Alanine, aspartate and glutamate metabolism - Niveibacterium terrae
KEGG pathway ntb00250
Organism: Niveibacterium terrae (Prokaryotes > Bacteria > Betaproteobacteria > Niveibacterium)
Genes are placed on KEGG's reference pathway by orthology. The organism may not use every step.
Only part of this genome's gene assignments is listed here.
Class: Metabolism > Amino acid metabolism

Reactions:
L-Glutamate => L-Glutamine. ATP + L-Glutamate + Ammonia <=> ADP + Orthophosphate + L-Glutamine (R00253, EC 6.3.1.2). Catalysed by glutamine synthetase: glnA (ACHFB9_02225).
L-Glutamine => Ammonia + L-Glutamate. L-Glutamine + H2O <=> L-Glutamate + Ammonia (R00256, EC 6.3.5.5). Catalysed by carbamoyl-phosphate synthase large subunit: carB (ACHFB9_11440); carbamoyl-phosphate synthase small subunit: carA (ACHFB9_11445).
L-Glutamine => Carbamoyl phosphate. 2 ATP + L-Glutamine + HCO3- + H2O <=> 2 ADP + Orthophosphate + L-Glutamate + Carbamoyl phosphate (R00575, EC 6.3.5.5). Catalysed by carbamoyl-phosphate synthase large subunit: carB; carbamoyl-phosphate synthase small subunit: carA.
L-Glutamine => D-Glucosamine 6-phosphate. L-Glutamine + D-Fructose 6-phosphate <=> L-Glutamate + D-Glucosamine 6-phosphate (R00768, EC 2.6.1.16). Catalysed by glutamine---fructose-6-phosphate transaminase (isomerizing): glmS (ACHFB9_15955).
L-Glutamine => 5-Phosphoribosylamine. 5-Phosphoribosylamine + Diphosphate + L-Glutamate <=> L-Glutamine + 5-Phospho-alpha-D-ribose 1-diphosphate + H2O (R01072, EC 2.4.2.14). Catalysed by amidophosphoribosyltransferase: purF (ACHFB9_10455).
(S)-1-Pyrroline-5-carboxylate <=> L-Glutamate. (S)-1-Pyrroline-5-carboxylate + NAD+ + 2 H2O <=> L-Glutamate + NADH + H+ (R00707, EC 1.2.1.88). Catalysed by RHH-type transcriptional regulator, proline utilization regulon repressor / proline dehydrogenase / delta 1-pyrroline-5-carboxylate dehydrogenase: putA (ACHFB9_10980).
(S)-1-Pyrroline-5-carboxylate <=> L-Glutamate. (S)-1-Pyrroline-5-carboxylate + NADP+ + 2 H2O <=> L-Glutamate + NADPH + H+ (R00708, EC 1.2.1.88). Catalysed by RHH-type transcriptional regulator, proline utilization regulon repressor / proline dehydrogenase / delta 1-pyrroline-5-carboxylate dehydrogenase: putA.
L-Aspartate => Oxaloacetate. L-Aspartate + H2O + Oxygen <=> Oxaloacetate + Ammonia + Hydrogen peroxide (R00357, EC 1.4.3.16). Catalysed by L-aspartate oxidase: nadB (ACHFB9_14400).
L-Asparagine => L-Aspartate. L-Asparagine + H2O <=> L-Aspartate + Ammonia (R00485, EC 3.5.1.1). Catalysed by L-asparaginase: ACHFB9_14715.
L-Aspartate <=> L-Asparagine. ATP + L-Aspartate + L-Glutamine + H2O <=> AMP + Diphosphate + L-Asparagine + L-Glutamate (R00578, EC 6.3.5.4). Catalysed by asparagine synthase (glutamine-hydrolysing): asnB (ACHFB9_13810).
N6-(1,2-Dicarboxyethyl)-AMP => Fumarate. N6-(1,2-Dicarboxyethyl)-AMP <=> Fumarate + AMP (R01083, EC 4.3.2.2). Catalysed by adenylosuccinate lyase: purB (ACHFB9_13090).
N-(L-Arginino)succinate => Fumarate. N-(L-Arginino)succinate <=> Fumarate + L-Arginine (R01086, EC 4.3.2.1). Catalysed by argininosuccinate lyase: argH (ACHFB9_06305).
